Organism: Paenibacillus selenitireducens. Proteins placed by automatic annotation (unreviewed entries).

Sub-pathway: UDP-alpha-D-glucuronate from UDP-alpha-D-glucose
Step 1 of 1: UDP-glucose 6-dehydrogenase (EC 1.1.1.22). Genes: BVG16_13155 (A0A1T2XCR7), BVG16_04570 (A0A1T2XJH2), BVG16_07030 (A0A1T2XKY7)
  UDP-alpha-D-glucose + 2 NAD(+) + H2O = UDP-alpha-D-glucuronate + 2 NADH + 3 H(+) [RHEA:23596]

Pathway: UDP-alpha-D-glucuronate biosynthesis (nucleotide-sugar biosynthesis) in Paenibacillus selenitireducens.
